Pathway: Glycerophospholipid metabolism - Thermus parvatiensis
KEGG pathway tpar00564
Organism: Thermus parvatiensis (Prokaryotes > Bacteria > Deinococcota > Thermus)
Projected from a reference pathway through KEGG orthologs, so not all of it need apply to this organism.
Class: Metabolism > Lipid metabolism

## Phosphatidylethanolamine (PE) biosynthesis, PA => PS => PE (module M00093, partly present)
(1) Phosphatidate => CDP-diacylglycerol. CTP + Phosphatidate <=> Diphosphate + CDP-diacylglycerol (R01799, EC 2.7.7.41). Catalysed by phosphatidate cytidylyltransferase: AV541_06435.
(2) CDP-diacylglycerol => Phosphatidylserine. Reaction R01800. No gene is listed for this step.
(3) Phosphatidylserine => Phosphatidylethanolamine. Phosphatidylserine <=> Phosphatidylethanolamine + CO2 (R02055, EC 4.1.1.65). Catalysed by phosphatidylserine decarboxylase: AV541_04870.

## Further reactions
* 1,2-Diacyl-sn-glycerol => Phosphatidate. ATP + 1,2-Diacyl-sn-glycerol <=> ADP + Phosphatidate (R02240, EC 2.7.1.107). Catalysed by diacylglycerol kinase (ATP): AV541_05530.
* sn-Glycero-3-phosphocholine => sn-Glycerol 3-phosphate + Choline. sn-Glycero-3-phosphocholine + H2O <=> Choline + sn-Glycerol 3-phosphate (R01030, EC 3.1.4.46). Catalysed by glycerophosphoryl diester phosphodiesterase: AV541_00955, AV541_10275.
* sn-Glycerol 3-phosphate <=> Glycerone phosphate. sn-Glycerol 3-phosphate + NAD+ <=> Glycerone phosphate + NADH + H+ (R00842, EC 1.1.1.94). Catalysed by glycerol-3-phosphate dehydrogenase (NAD(P)+): AV541_02065.
* 1-Acyl-sn-glycerol 3-phosphate => Phosphatidate. Phosphatidate + CoA <=> 1-Acyl-sn-glycerol 3-phosphate + Acyl-CoA (R02241, EC 2.3.1.51). Catalysed by 1-acyl-sn-glycerol-3-phosphate acyltransferase: AV541_04005.
* sn-Glycerol 3-phosphate <=> Glycerone phosphate. sn-Glycerol 3-phosphate + NADP+ <=> Glycerone phosphate + NADPH + H+ (R00844, EC 1.1.1.94). Catalysed by glycerol-3-phosphate dehydrogenase (NAD(P)+): AV541_02065.
* sn-Glycerol 3-phosphate => 1-Acyl-sn-glycerol 3-phosphate. Acyl phosphate + sn-Glycerol 3-phosphate <=> 1-Acyl-sn-glycerol 3-phosphate + Orthophosphate (R12241, EC 2.3.1.275). Catalysed by acyl phosphate:glycerol-3-phosphate acyltransferase: AV541_06155, AV541_06690.
* sn-Glycero-3-phosphoethanolamine => Ethanolamine + sn-Glycerol 3-phosphate. sn-Glycero-3-phosphoethanolamine + H2O <=> Ethanolamine + sn-Glycerol 3-phosphate (R01470, EC 3.1.4.46). Catalysed by glycerophosphoryl diester phosphodiesterase: AV541_00955, AV541_10275.
